(R)-pantothenate biosynthesis in Salinicoccus hispanicus

Class: Cofactor biosynthesis. Proteins placed by automatic annotation (unreviewed entries).

Sub-pathway: (R)-pantoate from 3-methyl-2-oxobutanoate
Step 1 of 2: 3-methyl-2-oxobutanoate hydroxymethyltransferase (EC 2.1.2.11). Genes: panB (GQ671_01305, A0A6N8TY62)
  (6R)-5,10-methylene-5,6,7,8-tetrahydrofolate + 3-methyl-2-oxobutanoate + H2O = 2-dehydropantoate + (6S)-5,6,7,8-tetrahydrofolate [RHEA:11824]

Sub-pathway: beta-alanine from L-aspartate
Step 1 of 1: aspartate 1-decarboxylase (EC 4.1.1.11). Genes: panD (GQ671_01315, A0A6N8U2P1)
  L-aspartate + H(+) = beta-alanine + CO2 [RHEA:19497]

Sub-pathway: (R)-pantothenate from (R)-pantoate and beta-alanine
Step 1 of 1: pantoate--beta-alanine ligase (AMP-forming) (EC 6.3.2.1). Genes: panC (GQ671_01310, A0A6N8TVJ0)
  (R)-pantoate + beta-alanine + ATP = (R)-pantothenate + AMP + diphosphate + H(+) [RHEA:10912]
